One subsystem of EMBL GEMs Corynebacterium vitaeruminis DSM 20294, a genome-scale metabolic model of Corynebacterium vitaeruminis DSM 20294: 4 reactions and 1 gene.
The model file names no subsystems; reactions are grouped by the subsystem or pathway that their identifiers have in BiGG, VMH, KEGG or MetaCyc, so a group may be only a fragment of its pathway.

reaction | equation | compartment | EC | gene rule | PMID
DCPDPS | Farnesyl diphosphate + 7 Isopentenyl diphosphate -> 7 Diphosphate + (E,E,E,E,E,E,E,Z,Z) Decaprenyl diphosphate | cytosol | - | - | -
UDPDPS2 | Isopentenyl diphosphate + (E,E,E,E,E,E,E,Z,Z) Decaprenyl diphosphate -> Diphosphate + Undecaprenyl diphosphate | cytosol | - | WP_034649593.1 | -
Decaprenyl synthase | Farnesyl diphosphate + 7 Isopentenyl diphosphate -> 7 Diphosphate + All trans Decaprenyl diphosphate | cytosol | 2.5.1.91 | - | -
Undecaprenyl-diphosphate synthase | Isopentenyl diphosphate + All trans Decaprenyl diphosphate -> Diphosphate + Undecaprenyl diphosphate | cytosol | - | WP_034649593.1 | -

Subsystem: Polyprenyl Metabolism